Organism: Methanococcoides methylutens MM1. Proteins placed by automatic annotation (unreviewed entries).

Other members. Genes: thyA (MCMEM_1596, A0A0E3X0N2)

Pathway: dTTP biosynthesis (pyrimidine metabolism) in Methanococcoides methylutens MM1.
